superpathway of adenosine nucleotides de novo biosynthesis I

Organism: Citrullus lanatus subsp. vulgaris cv. Charleston Gray
Source: WatermelonCyc enzyme list, placed on PMN pathways by enzyme name (computationally predicted pathway/genome database)

Identifier: PWY-7229
Pathway class: Purine Nucleotide De Novo Biosynthesis
Sub-pathways: adenosine ribonucleotides de novo biosynthesis
Linked pathways: L-aspartate -> L-aspartate biosynthesis; IMP -> Inosine-5'-phosphate Biosynthesis
Evidence in the reference record: computational

Summary (from the reference record of this pathway):
The first purine nucleotide that is synthesized de novo is IMP (IMP). IMP is converted to adenylo-succinate by the enzyme adenylosuccinate synthetase, and the latter is converted to the first adenosine nucleotide, AMP (AMP), by the action of adenylosuccinate lyase. AMP is phosphorylated to ADP and subsequently to ATP. While the first phosphorylation is catalyzed by the dedicated enzyme adenylate kinase, reactions that convert ADP to ATP are numerous and found in multiple pathways, including fueling pathways such as anaerobic respiration, TCA-aerobic respiration, fermentation, and glycolysis. However, a major source for this conversion is the ATP synthase complex, which is membrane bound and utilizes the proton gradient across membranes to phosphorylate ADP. This is the reaction depicted in this pathway. ADP can also be converted to the deoxy form dADP (dADP) by the enzyme nucleoside diphosphate reductase. Once formed, dADP can be phosphorylated into the DNA building block dATP by the broad substrate range enzyme nucleoside diphosphate kinase. In bacterial systems genetic studies indicate that the majority of de novo purine biosynthetic genes are unlinked but may act as a single unit of regulation controlled by the `purR' repressor protein [PMID 2404765].

Reaction steps:
[adenosine ribonucleotides de novo biosynthesis]
1. L-aspartate + IMP + GTP => adenylosuccinate + phosphate + GDP + 2 H+ (EC 6.3.4.4; ADENYLOSUCCINATE-SYNTHASE-RXN)
   enzyme: adenylosuccinate synthetase, encoded by CLCG04G000800
2. adenylosuccinate => AMP + fumarate (EC 4.3.2.2; AMPSYN-RXN)
   enzyme: adenylosuccinate lyase, encoded by CLCG07G003910
3. ATP + AMP <=> 2 ADP (EC 2.7.4.3; ADENYL-KIN-RXN)
   enzyme: adenylate kinase, encoded by CLCG11G003640, CLCG06G017760, CLCG04G008740, CLCG08G008660, CLCG02G013780, CLCG02G020950, CLCG03G003640, CLCG05G013350
[adenosine deoxyribonucleotides de novo biosynthesis I]
4. ADP + a reduced thioredoxin => dADP + an oxidized thioredoxin + H2O (EC 1.17.4.1; ADPREDUCT-RXN)
5. ATP + dADP => ADP + dATP (EC 2.7.4.6; DADPKIN-RXN)
   no enzyme is linked to this step in the database

Genes (10): CLCG04G000800, CLCG07G003910, CLCG11G003640, CLCG06G017760, CLCG04G008740, CLCG08G008660, CLCG02G013780, CLCG02G020950, CLCG03G003640, CLCG05G013350
